Pathway: O-Antigen repeat unit biosynthesis - Lapidilactobacillus dextrinicus
KEGG pathway ldx00542
Organism: Lapidilactobacillus dextrinicus (Prokaryotes > Bacteria > Bacilli > Lapidilactobacillus)
The steps and any description are KEGG's general ones. This genome's genes are matched to them by orthology.
Only part of this genome's gene assignments is listed here.
Class: Metabolism > Glycan biosynthesis and metabolism

O-antigen is a repetitive glycan polymer synthesized as the most variable part in the lipopolysaccharide (LPS) biosynthesis (map00541). Structural diversity of O-antigen repeat units results from genetic diversity as summarized here for completely sequenced Escherichia coli genomes, many of which are for pathogenic strains.

Genes:
* LH506_01720: undecaprenyl\/decaprenyl-phosphate alpha-N-acetylglucosaminyl 1-phosphate transferase [K02851; EC 2.7.8.33, 2.7.8.35]
